Organism: Pannonibacter phragmitetus. Proteins placed by automatic annotation (unreviewed entries).

Sub-pathway: L-ornithine and urea from L-arginine
Step 1 of 1: arginase (EC 3.5.3.1). Genes: APZ00_22325 (A0A0U3PPN9)
  L-arginine + H2O = urea + L-ornithine [RHEA:20569]

Pathway: urea cycle (nitrogen metabolism) in Pannonibacter phragmitetus.
